# Protein modification > phosphorylation > protein kinase (NEK)

Organism: Prasinoderma coloniale
Source: MapMan bin assignment (PLAZA 5.0)

Genes assigned to this bin (6):
PRCOL_00002403, PRCOL_00004427, PRCOL_00001593, PRCOL_00001787, PRCOL_00006618, PRCOL_00002152

Identifier: 18.4.14
Parent bin: Protein modification > phosphorylation
